Riboflavin metabolism - Algoriphagus halophytocola
KEGG pathway ahao00740
Organism: Algoriphagus halophytocola (Prokaryotes > Bacteria > Bacteroidota > Algoriphagus)
Projected from a reference pathway through KEGG orthologs, so not all of it need apply to this organism.
Only part of this genome's gene assignments is listed here.
Class: Metabolism > Metabolism of cofactors and vitamins

## Reactions
2,5-Diamino-6-(5-phospho-D-ribosylamino)pyrimidin-4(3H)-one => 5-Amino-6-(5'-phosphoribosylamino)uracil. 2,5-Diamino-6-(5-phospho-D-ribosylamino)pyrimidin-4(3H)-one + H2O <=> 5-Amino-6-(5'-phosphoribosylamino)uracil + Ammonia (R03459, EC 3.5.4.26). Catalysed by diaminohydroxyphosphoribosylaminopyrimidine deaminase / 5-amino-6-(5-phosphoribosylamino)uracil reductase: ribD (OM944_13010).
5-Amino-6-(5'-phosphoribosylamino)uracil => 5-Amino-6-(5'-phospho-D-ribitylamino)uracil. 5-Amino-6-(5'-phospho-D-ribitylamino)uracil + NADP+ <=> 5-Amino-6-(5'-phosphoribosylamino)uracil + NADPH + H+ (R03458, EC 1.1.1.193). Catalysed by diaminohydroxyphosphoribosylaminopyrimidine deaminase / 5-amino-6-(5-phosphoribosylamino)uracil reductase: ribD.
5-Amino-6-(1-D-ribitylamino)uracil + L-3,4-Dihydroxybutan-2-one 4-phosphate => 6,7-Dimethyl-8-(D-ribityl)lumazine. 5-Amino-6-(1-D-ribitylamino)uracil + L-3,4-Dihydroxybutan-2-one 4-phosphate <=> 6,7-Dimethyl-8-(D-ribityl)lumazine + 2 H2O + Orthophosphate (R04457, EC 2.5.1.78). Catalysed by 6,7-dimethyl-8-ribityllumazine synthase: ribH (OM944_15060).
